Glycerophospholipid metabolism - Sporomusa carbonis
KEGG pathway scao00564
Organism: Sporomusa carbonis (Prokaryotes > Bacteria > other Bacillota > Sporomusa)
Projected from a reference pathway through KEGG orthologs, so not all of it need apply to this organism.
Class: Metabolism > Lipid metabolism

## Phosphatidylethanolamine (PE) biosynthesis, PA => PS => PE (module M00093, complete in this genome)
(1) Phosphatidate => CDP-diacylglycerol. CTP + Phosphatidate <=> Diphosphate + CDP-diacylglycerol (R01799, EC 2.7.7.41). Catalysed by phosphatidate cytidylyltransferase: SCACP_16500.
(2) CDP-diacylglycerol => Phosphatidylserine. CDP-diacylglycerol + L-Serine <=> CMP + Phosphatidylserine (R01800, EC 2.7.8.8). Catalysed by CDP-diacylglycerol---serine O-phosphatidyltransferase: SCACP_17690.
(3) Phosphatidylserine => Phosphatidylethanolamine. Phosphatidylserine <=> Phosphatidylethanolamine + CO2 (R02055, EC 4.1.1.65). Catalysed by phosphatidylserine decarboxylase: psd (SCACP_17700).

## Further reactions
- Phosphatidylcholine => Choline phosphate + 1,2-Diacyl-sn-glycerol. Phosphatidylcholine + H2O <=> 1,2-Diacyl-sn-glycerol + Choline phosphate (R01312, EC 3.1.4.3). Catalysed by phospholipase C: SCACP_03310.
- sn-Glycerol 3-phosphate <=> Glycerone phosphate. sn-Glycerol 3-phosphate + NAD+ <=> Glycerone phosphate + NADH + H+ (R00842, EC 1.1.1.94). Catalysed by glycerol-3-phosphate dehydrogenase (NAD(P)+): gpsA (SCACP_18660).
- 1-Acyl-sn-glycerol 3-phosphate => Phosphatidate. Phosphatidate + CoA <=> 1-Acyl-sn-glycerol 3-phosphate + Acyl-CoA (R02241, EC 2.3.1.51). Catalysed by 1-acyl-sn-glycerol-3-phosphate acyltransferase: plsC (SCACP_18780).
- sn-Glycerol 3-phosphate <=> Glycerone phosphate. sn-Glycerol 3-phosphate + NADP+ <=> Glycerone phosphate + NADPH + H+ (R00844, EC 1.1.1.94). Catalysed by glycerol-3-phosphate dehydrogenase (NAD(P)+): gpsA.
- sn-Glycerol 3-phosphate => 1-Acyl-sn-glycerol 3-phosphate. Acyl phosphate + sn-Glycerol 3-phosphate <=> 1-Acyl-sn-glycerol 3-phosphate + Orthophosphate (R12241, EC 2.3.1.275). Catalysed by acyl phosphate:glycerol-3-phosphate acyltransferase: plsY (SCACP_18670).
- Phosphatidylethanolamine => Ethanolamine phosphate + 1,2-Diacyl-sn-glycerol. Phosphatidylethanolamine + H2O <=> 1,2-Diacyl-sn-glycerol + Ethanolamine phosphate (R02052, EC 3.1.4.3). Catalysed by phospholipase C: SCACP_03310.
- Phosphatidylglycerol => 1,2-Diacyl-sn-glycerol + 1,2-Diacyl-sn-glycerol. Phosphatidylglycerol + H2O <=> 1,2-Diacyl-sn-glycerol + sn-Glycerol 3-phosphate (R02027, EC 3.1.4.3). Catalysed by phospholipase C: SCACP_03310.

## Modules complete in this genome
- Phosphatidylethanolamine (PE) biosynthesis, PA => PS => PE (M00093)
